FMN biosynthesis in Trichinella papuae

Class: Cofactor biosynthesis. Proteins placed by automatic annotation (unreviewed entries).

Other members. Genes: RFK (T10_4745, A0A0V1M8Z3)
